# Chromatin organisation > post-translational histone modification > histone lysine methylation > JmjC group histone demethylase activities

Organism: Helianthus annuus
Source: MapMan bin assignment (PLAZA 5.0)

Chromatin organisation > post-translational histone modification > histone lysine methylation > JmjC group histone demethylase activities > histone demethylase (KDM3) (17):
- HanXRQChr15g0466861
- HanXRQChr17g0552631
- HanXRQChr05g0137691
- HanXRQChr13g0392641
- HanXRQChr02g0050391
- HanXRQChr14g0434421
- HanXRQChr04g0124461
- HanXRQChr12g0359621
- HanXRQChr05g0131101
- HanXRQChr15g0482601
- HanXRQChr15g0479571
- HanXRQChr01g0006481
- HanXRQChr15g0482571
- HanXRQChr11g0353511
- HanXRQChr15g0479071
- HanXRQChr16g0517201
- HanXRQChr11g0353521

Chromatin organisation > post-translational histone modification > histone lysine methylation > JmjC group histone demethylase activities > histone demethylase (KDM5) (1):
- HanXRQChr17g0533711

Chromatin organisation > post-translational histone modification > histone lysine methylation > JmjC group histone demethylase activities > histone demethylase (JMJD6) (3):
- HanXRQChr13g0398791
- HanXRQChr13g0412101
- HanXRQChr09g0250381

Chromatin organisation > post-translational histone modification > histone lysine methylation > JmjC group histone demethylase activities > histone demethylase (PKDM7) (5):
- HanXRQChr04g0116491
- HanXRQChr07g0194831
- HanXRQChr05g0144941
- HanXRQChr14g0455281
- HanXRQChr04g0110481

Chromatin organisation > post-translational histone modification > histone lysine methylation > JmjC group histone demethylase activities > histone demethylase (PKDM8) (5):
HanXRQChr03g0083331 HanXRQChr06g0172601 HanXRQChr13g0415761 HanXRQChr16g0525041 HanXRQChr17g0538141

Chromatin organisation > post-translational histone modification > histone lysine methylation > JmjC group histone demethylase activities > histone demethylase (PKDM9) (4):
- HanXRQChr04g0108501
- HanXRQChr07g0194971
- HanXRQChr14g0456771
- HanXRQChr04g0100761

Chromatin organisation > post-translational histone modification > histone lysine methylation > JmjC group histone demethylase activities > histone demethylase (PKDM11) (1):
HanXRQChr11g0348321

Chromatin organisation > post-translational histone modification > histone lysine methylation > JmjC group histone demethylase activities > histone demethylase (PKDM12) (2):
- HanXRQChr02g0056491
- HanXRQChr13g0403921

Identifier: 12.3.3.8
Parent bin: Chromatin organisation > post-translational histone modification > histone lysine methylation
Child terms with annotated genes: Chromatin organisation > post-translational histone modification > histone lysine methylation > JmjC group histone demethylase activities > histone demethylase (KDM3) (17); Chromatin organisation > post-translational histone modification > histone lysine methylation > JmjC group histone demethylase activities > histone demethylase (KDM5) (1); Chromatin organisation > post-translational histone modification > histone lysine methylation > JmjC group histone demethylase activities > histone demethylase (JMJD6) (3); Chromatin organisation > post-translational histone modification > histone lysine methylation > JmjC group histone demethylase activities > histone demethylase (PKDM7) (5); Chromatin organisation > post-translational histone modification > histone lysine methylation > JmjC group histone demethylase activities > histone demethylase (PKDM8) (5); Chromatin organisation > post-translational histone modification > histone lysine methylation > JmjC group histone demethylase activities > histone demethylase (PKDM9) (4); Chromatin organisation > post-translational histone modification > histone lysine methylation > JmjC group histone demethylase activities > histone demethylase (PKDM11) (1); Chromatin organisation > post-translational histone modification > histone lysine methylation > JmjC group histone demethylase activities > histone demethylase (PKDM12) (2)
